CMP-3-deoxy-D-manno-octulosonate biosynthesis in Cellulophaga fucicola

Class: Nucleotide-sugar biosynthesis. Proteins placed by automatic annotation (unreviewed entries).

Sub-pathway: CMP-3-deoxy-D-manno-octulosonate from 3-deoxy-D-manno-octulosonate and CTP
Step 1 of 1: 3-deoxy-manno-octulosonate cytidylyltransferase (EC 2.7.7.38). Genes: kdsB (SAMN05660313_00184, A0A1K1LXS0)
  3-deoxy-alpha-D-manno-oct-2-ulosonate + CTP = CMP-3-deoxy-beta-D-manno-octulosonate + diphosphate [RHEA:23448]
